# Solute transport > carrier-mediated transport > MFS superfamily > SP family > monosaccharide transporter (STP)

Organism: Brassica rapa
Source: MapMan bin assignment (PLAZA 5.0)

Genes assigned to this bin (27):
- BraA05t21804Z
- BraA08t35477Z
- BraA01t03564Z
- BraA05t22928Z
- BraA01t03566Z
- BraA03t12620Z
- BraA01t01223Z
- BraA01t03560Z
- BraA03t13302Z
- BraA05t20936Z
- BraA07t31798Z
- BraA01t04459Z
- BraA03t13838Z
- BraA06t23992Z
- BraA09t36228Z
- BraA09t41798Z
- BraA06t23534Z
- BraA09t35811Z
- BraA08t32839Z
- BraA03t12308Z
- BraA03t13753Z
- BraA06t26601Z
- BraA01t03558Z
- BraA01t03565Z
- BraA09t36742Z
- BraA06t26597Z
- BraA10t42854Z

Identifier: 24.2.2.1.6
Parent bin: Solute transport > carrier-mediated transport > MFS superfamily > SP family
